Organism: Selaginella moellendorffii
Source: PlantRegMap
Method: promoter scan with the factor's binding motif, no further support

Genes with the motif in their promoter (785):
100351, 100378, 100599, 101113, 101352, 101359, 101522, 102245, 102690, 102797, 102852, 103110, 103203, 103247, 104600, 105758, 10582, 105841, 105852, 10732, 107365, 107557, 107618, 107620, 109282,
109721, 109752, 110004, 110005, 110159, 110336, 110584, 110637, 110648, 111393, 111647, 112433, 113141, 113418, 113854, 114112, 115253, 115339, 115477, 115572, 115600, 115750, 117112, 117223, 117256,
117309, 117954, 118751, 118982, 119268, 119313, 121336, 122408, 122410, 122416, 122426, 123026, 123330, 123384, 123396, 123936, 124989, 126260, 126324, 126389, 126411, 126801, 127584, 128521, 128732,
130493, 130585, 131102, 136629, 136772, 137481, 137492, 137981, 138978, 139210, 139300, 139397, 140081, 140273, 140411, 141130, 141212, 141243, 141846, 142102, 142334, 142582, 142613, 143029, 143272,
143664, 143762, 145424, 145597, 145911, 146054, 146305, 146424, 146571, 146683, 146890, 147026, 147096, 14730, 148597, 148941, 149251, 149357, 149815, 149856, 150464, 152133, 153414, 153563, 154179,
154272, 15491, 156007, 15845, 158994, 159420, 160411, 160701, 161673, 16319, 16324, 163526, 163943, 164163, 164556, 165030, 165035, 165073, 165134, 165572, 16568, 165705, 166606, 166626, 167445,
167519, 167621, 167843, 167855, 168478, 168495, 169795, 170181, 170479, 170490, 170696, 171031, 171410, 17213, 172602, 172637, 173304, 173502, 173564, 173745, 174113, 174168, 175461, 175502, 175936,
176472, 177267, 177305, 179365, 181373, 183192, 18324, 183423, 183794, 18420, 185127, 185898, 187336, 187338, 19071, 19889, 21315, 21913, 227141, 227288, 227361, 227409, 227784, 227818, 227903,
228191, 229072, 229853, 229902, 229905, 230023, 230257, 230879, 231054, 231316, 231581, 231598, 231879, 232133, 232167, 23262, 233330, 233579, 233636, 233935, 234271, 234338, 234811, 235975, 236581,
266643, 266723, 266783, 267058, 26721, 267212, 267361, 267677, 267688, 267968, 268399, 268639, 269321, 269334, 270153, 270227, 270280, 270428, 270517, 270532, 270710, 270723, 270825, 270941, 271002,
271022, 271048, 271069, 271148, 271323, 271324, 271365, 271540, 271731, 27199, 271998, 272067, 272366, 27866, 28777, 34337, 34445, 34571, 35479, 35907, 36610, 36819, 36842, 36922, 37562,
37774, 38585, 39145, 39366, 39385, 402204, 402234, 402444, 402451, 402460, 402524, 402804, 402810, 403074, 403240, 403265, 403340, 403476, 403650, 403682, 403683, 403831, 403954, 403955, 404058,
404059, 404203, 404255, 404357, 404400, 404881, 404887, 405024, 405025, 405036, 405087, 405391, 405438, 405588, 405593, 405718, 405720, 405761, 405878, 405886, 405921, 406091, 406290, 406755, 406783,
406795, 406800, 406909, 406972, 407059, 407084, 407107, 407201, 407362, 407373, 407454, 407530, 407543, 407590, 407652, 407681, 407777, 407778, 408011, 408336, 408337, 408663, 409316, 409515, 409516,
409600, 409636, 409640, 409669, 410210, 410384, 410404, 410579, 410587, 410588, 410662, 410663, 410670, 411111, 411167, 411173, 411196, 411201, 411372, 411497, 411776, 412157, 412212, 412216, 412307,
412327, 412328, 412591, 412592, 412739, 412785, 4128, 412878, 412905, 412960, 413195, 413389, 413621, 413790, 413897, 414038, 414386, 414387, 414516, 414577, 414663, 414988, 415152, 416077, 416302,
416330, 416496, 416710, 416768, 416844, 417155, 417595, 417629, 417949, 418098, 418110, 418323, 418380, 418427, 418436, 418770, 418792, 418821, 418846, 418879, 419098, 419342, 419362, 419445, 419502,
419510, 420051, 420348, 420471, 420519, 420542, 420594, 420597, 420856, 421019, 421330, 421331, 421561, 421568, 421586, 421707, 422101, 422193, 422194, 422466, 422856, 422890, 423036, 423095, 423282,
423383, 423440, 423861, 423863, 423868, 423873, 423874, 423961, 424165, 424188, 424464, 424638, 424806, 424809, 424821, 424822, 425067, 425311, 425341, 425751, 425793, 425843, 426127, 426148, 426157,
426361, 426541, 426559, 426561, 426562, 426628, 427006, 427077, 427108, 427552, 427678, 427769, 428227, 428672, 429592, 429596, 429705, 429990, 430108, 430109, 430122, 430505, 430605, 430850, 430906,
431290, 431598, 431624, 431835, 431942, 431954, 432046, 432266, 432342, 437212, 437290, 437298, 437304, 437328, 437348, 437388, 437420, 437471, 437512, 437676, 437686, 437721, 437722, 437729, 437757,
437818, 437861, 437908, 437975, 438020, 438081, 438117, 438193, 438203, 438270, 438273, 438274, 438284, 438339, 438409, 438632, 438734, 438784, 438899, 438958, 439237, 439314, 439439, 439556, 439600,
439656, 439673, 439685, 440129, 440232, 440316, 440323, 440421, 440439, 440495, 440639, 440668, 440948, 440949, 441009, 441010, 441112, 441116, 441144, 441210, 441457, 441531, 441569, 441729, 441741,
441807, 441817, 442163, 442170, 442185, 442186, 442226, 442263, 442338, 442455, 442657, 442677, 442703, 443383, 443508, 443606, 443621, 443625, 443640, 443658, 443668, 443970, 444049, 444105, 444302,
444324, 444431, 444521, 444543, 444701, 445122, 445158, 445624, 445672, 445692, 446215, 446235, 446402, 446449, 446491, 446494, 447153, 447679, 447706, 448001, 448428, 448444, 448565, 448578, 448807,
449069, 449238, 449239, 47768, 4832, 48330, 49084, 49712, 50946, 53339, 53405, 53662, 53859, 541, 54466, 55113, 57340, 59074, 59259, 59528, 59591, 59774, 60423, 61162, 61257,
61520, 63143, 64159, 65166, 67414, 67708, 68039, 68041, 6818, 68404, 68901, 69044, 70744, 70937, 71839, 71918, 71944, 72132, 73155, 73284, 73333, 73442, 73444, 73518, 74180,
74313, 74453, 74491, 74563, 75107, 75134, 75154, 75211, 75595, 76171, 76299, 76729, 76844, 76871, 77000, 77240, 77299, 77427, 77443, 77620, 78063, 78115, 78378, 78512, 78556,
78615, 78992, 79072, 79192, 79780, 79807, 80061, 80078, 80622, 80721, 80801, 80918, 81087, 81106, 81112, 81310, 81513, 81672, 81961, 82227, 82307, 82644, 83069, 83292, 83932,
84059, 84280, 84581, 84789, 85061, 85303, 85374, 85502, 85643, 8657, 87167, 88024, 88824, 89246, 89324, 89329, 89370, 89705, 89789, 89921, 90013, 90273, 90666, 91337, 91859,
92089, 92401, 9293, 92949, 93014, 93144, 93468, 93613, 93750, 94230, 94273, 94863, 9595, 9596, 9597, 96275, 96286, 96287, 96930, 97070, 97781, 97896, 98236, 98780, 98882,
98974, 99090, 99168, 99178, 99378, 99462, 99484, 99539, 99727, 99781

Regulon: 91900 targets
